A KEGG organism pathway
Organism: Streptomyces profundus (Prokaryotes > Bacteria > Actinomycetota > Streptomyces)
Projected from a reference pathway through KEGG orthologs, so not all of it need apply to this organism.

[Reaction sequence 1]
Step 1: D-Fructose 6-phosphate <=> D-Mannose 6-phosphate. D-Mannose 6-phosphate <=> D-Fructose 6-phosphate (R00772, EC 5.3.1.8). Catalysed by mannose-6-phosphate isomerase: manA (K4G22_18950).
Step 2: D-Mannose 6-phosphate <=> D-Mannose 1-phosphate (R01818, EC 5.4.2.8). Catalysed by phosphomannomutase: K4G22_09945, K4G22_18935; mannose-1-phosphate guanylyltransferase / phosphomannomutase: K4G22_00660.
Step 3: D-Mannose 1-phosphate => GDP-mannose. GTP + D-Mannose 1-phosphate <=> Diphosphate + GDP-mannose (R00885, EC 2.7.7.13). Catalysed by mannose-1-phosphate guanylyltransferase / phosphomannomutase: K4G22_00660.

[Reaction sequence 2]
Step 1: GDP-mannose => GDP-4-dehydro-6-deoxy-D-mannose. GDP-mannose <=> GDP-4-dehydro-6-deoxy-D-mannose + H2O (R00888, EC 4.2.1.47). Catalysed by GDPmannose 4,6-dehydratase: gmd (K4G22_06050).
Step 2: GDP-4-dehydro-6-deoxy-D-mannose => GDP-L-fucose. GDP-L-fucose + NADP+ <=> GDP-4-dehydro-6-deoxy-D-mannose + NADPH + H+ (R05692, EC 1.1.1.271). Catalysed by GDP-L-fucose synthase: K4G22_06045.

[Further reactions]
- D-Fructose => D-Fructose 6-phosphate. ATP + D-Fructose <=> ADP + D-Fructose 6-phosphate (R00760, EC 2.7.1.4). Catalysed by fructokinase: K4G22_06415, K4G22_28395.
- D-Fructose 6-phosphate => D-Fructose 1,6-bisphosphate. ATP + D-Fructose 6-phosphate <=> ADP + D-Fructose 1,6-bisphosphate (R00756, EC 2.7.1.11). Catalysed by ATP-dependent phosphofructokinase / diphosphate-dependent phosphofructokinase: K4G22_06960.
- D-Fructose 1,6-bisphosphate => D-Fructose 6-phosphate. D-Fructose 1,6-bisphosphate + H2O <=> D-Fructose 6-phosphate + Orthophosphate (R00762, EC 3.1.3.11). Catalysed by fructose-1,6-bisphosphatase II: glpX (K4G22_09350).
- D-Fructose 6-phosphate <=> D-Fructose 1,6-bisphosphate. Diphosphate + D-Fructose 6-phosphate <=> Orthophosphate + D-Fructose 1,6-bisphosphate (R00764, EC 2.7.1.90). Catalysed by ATP-dependent phosphofructokinase / diphosphate-dependent phosphofructokinase: K4G22_06960.
- D-Fructose 1,6-bisphosphate <=> D-Glyceraldehyde 3-phosphate. D-Fructose 1,6-bisphosphate <=> Glycerone phosphate + D-Glyceraldehyde 3-phosphate (R01068, EC 4.1.2.13). Catalysed by fructose-bisphosphate aldolase, class II: fbaA (K4G22_12990), K4G22_17010.
- D-Fructose 1-phosphate <=> Glycerone phosphate + D-Glyceraldehyde (R02568, EC 4.1.2.13). Catalysed by fructose-bisphosphate aldolase, class II: fbaA, K4G22_17010.
- D-Fructose 1-phosphate => D-Fructose 1,6-bisphosphate. ATP + D-Fructose 1-phosphate <=> ADP + D-Fructose 1,6-bisphosphate (R13203, EC 2.7.1.56). Catalysed by 1-phosphofructokinase: pfkB (K4G22_08140).
- D-Fructose => D-Fructose 1-phosphate. Protein N(pi)-phospho-L-histidine + D-Fructose <=> Protein histidine + D-Fructose 1-phosphate (R03232, EC 2.7.1.202). Catalysed by fructose PTS system EIIBC or EIIC component: K4G22_08135.
- 1,4-beta-D-Mannan => D-Mannose. 1,4-beta-D-Mannan + (n-1) H2O <=> n D-Mannose (R01332, EC 3.2.1.78). Catalysed by mannan endo-1,4-beta-mannosidase: K4G22_06360, K4G22_08110, K4G22_17685.
- L-Rhamnose <=> L-Rhamnulose (R02437, EC 5.3.1.14). Catalysed by L-rhamnose isomerase / sugar isomerase: rhaI (K4G22_31295).
- L-Rhamnulose => L-Rhamnulose 1-phosphate. ATP + L-Rhamnulose <=> ADP + L-Rhamnulose 1-phosphate (R03014, EC 2.7.1.5). Catalysed by rhamnulokinase: K4G22_31285.
- L-Rhamnulose 1-phosphate => (S)-Lactaldehyde + Glycerone phosphate. L-Rhamnulose 1-phosphate <=> Glycerone phosphate + (S)-Lactaldehyde (R02263, EC 4.1.2.19). Catalysed by rhamnulose-1-phosphate aldolase: rhaD (K4G22_23120).
- D-Sorbitol <=> D-Fructose. D-Sorbitol + NAD+ <=> D-Fructose + NADH + H+ (R00875, EC 1.1.1.14). Catalysed by L-iditol 2-dehydrogenase: K4G22_23095.
- alpha-D-Glucose <=> D-Fructose (R00878, EC 5.3.1.5). Catalysed by xylose isomerase: xylA (K4G22_31035).
- D-Sorbitol => alpha-D-Glucose. D-Sorbitol + Oxygen <=> alpha-D-Glucose + Hydrogen peroxide (R11620, EC 1.1.3.41). Catalysed by alditol oxidase: K4G22_26120.
- L-Fuculose 1-phosphate => (S)-Lactaldehyde + Glycerone phosphate. L-Fuculose 1-phosphate <=> Glycerone phosphate + (S)-Lactaldehyde (R02262, EC 4.1.2.17). Catalysed by L-fuculose-phosphate aldolase: K4G22_04110.
- D-Allose 6-phosphate <=> D-Allulose 6-phosphate (R09030, EC 5.3.1.6). Catalysed by ribose 5-phosphate isomerase B: K4G22_21090.
- L-Fucose => L-Fucono-1,5-lactone. L-Fucose + NAD+ <=> L-Fucono-1,5-lactone + NADH + H+ (R08926, EC 1.1.1.122). Catalysed by D-threo-aldose 1-dehydrogenase: K4G22_25540.
- L-Fucono-1,5-lactone => L-Fuconate. L-Fucono-1,5-lactone + H2O <=> L-Fuconate (R10689, EC 3.1.1.120). Catalysed by L-fucono-1,5-lactonase: K4G22_09730, K4G22_25535.
- L-Fuconate => 2-Dehydro-3-deoxy-L-fuconate. L-Fuconate <=> 2-Dehydro-3-deoxy-L-fuconate + H2O (R03688, EC 4.2.1.68). Catalysed by L-fuconate dehydratase: K4G22_25550, K4G22_28180.
- D-Mannitol 1-phosphate <=> Mannitol. D-Mannitol 1-phosphate + H2O <=> Mannitol + Orthophosphate (R02167, EC 3.1.3.22). Catalysed by mannitol-1-/sugar-/sorbitol-6-phosphatase: K4G22_22905.

The pathway described above: Fructose and mannose metabolism - Streptomyces profundus
KEGG pathway sprf00051
Class: Metabolism > Carbohydrate metabolism

[Modules complete in this genome]
- GDP-L-Fuc biosynthesis, GDP-Man => GDP-L-Fuc (M01016)
- GDP-Man biosynthesis, Fru-6P => GDP-Man (M01000)
